# Methane metabolism - Halorhodospira halophila
KEGG pathway hha00680
Organism: Halorhodospira halophila (Prokaryotes > Bacteria > other Gammaproteobacteria > Halorhodospira)
The steps and any description are KEGG's general ones. This genome's genes are matched to them by orthology.
Class: Metabolism > Energy metabolism

Serine biosynthesis, glycerate-3P => serine (module M00020, complete in this genome)
1. 3-Phospho-D-glycerate => 3-Phosphonooxypyruvate. 3-Phospho-D-glycerate + NAD+ <=> 3-Phosphonooxypyruvate + NADH + H+ (R01513, EC 1.1.1.95). Catalysed by D-3-phosphoglycerate dehydrogenase / 2-oxoglutarate reductase: Hhal_0569.
2. 3-Phosphonooxypyruvate => O-Phospho-L-serine. O-Phospho-L-serine + 2-Oxoglutarate <=> 3-Phosphonooxypyruvate + L-Glutamate (R04173, EC 2.6.1.52). Catalysed by phosphoserine aminotransferase: Hhal_0570.
3. O-Phospho-L-serine => L-Serine. O-Phospho-L-serine + H2O <=> L-Serine + Orthophosphate (R00582, EC 3.1.3.3). Catalysed by phosphoserine phosphatase: Hhal_1598; phosphoserine / homoserine phosphotransferase: Hhal_1390.

Formaldehyde assimilation, serine pathway (module M00346, partly present)
1. Glycine => L-Serine. 5,10-Methylenetetrahydrofolate + Glycine + H2O <=> Tetrahydrofolate + L-Serine (R00945, EC 2.1.2.1). Catalysed by glycine hydroxymethyltransferase: Hhal_0902.
2. L-Serine => Hydroxypyruvate. Reaction R00588. No gene is listed for this step.
3. Hydroxypyruvate => D-Glycerate. D-Glycerate + NAD+ <=> Hydroxypyruvate + NADH + H+ (R01388, EC 1.1.1.29). Catalysed by glycerate dehydrogenase: Hhal_0010.
4. D-Glycerate => 2-Phospho-D-glycerate. D-Glycerate + ATP <=> 2-Phospho-D-glycerate + ADP (R08572, EC 2.7.1.165). Catalysed by glycerate 2-kinase: Hhal_1267.
5. 2-Phospho-D-glycerate <=> Phosphoenolpyruvate. 2-Phospho-D-glycerate <=> Phosphoenolpyruvate + H2O (R00658, EC 4.2.1.11). Catalysed by enolase 1/2/3: Hhal_1437.
6. Phosphoenolpyruvate => Oxaloacetate. Orthophosphate + Oxaloacetate <=> H2O + Phosphoenolpyruvate + CO2 (R00345, EC 4.1.1.31). Catalysed by phosphoenolpyruvate carboxylase: Hhal_2291.
7. Oxaloacetate => (S)-Malate. (S)-Malate + NAD+ <=> Oxaloacetate + NADH + H+ (R00342, EC 1.1.1.37). Catalysed by malate dehydrogenase: Hhal_0830.
8. (S)-Malate => L-Malyl-CoA. Reaction R01256. No gene is listed for this step.
9. L-Malyl-CoA => Glyoxylate. Reaction R00473. No gene is listed for this step.
10. Glyoxylate => Glycine. Reaction R00588. No gene is listed for this step.

Formaldehyde assimilation, xylulose monophosphate pathway (module M00344, partly present)
1. Formaldehyde => Glycerone. Reaction R01440. No gene is listed for this step.
2. Glycerone => Glycerone phosphate. Reaction R01011. No gene is listed for this step.
3. Glycerone phosphate <=> D-Fructose 1,6-bisphosphate. D-Fructose 1,6-bisphosphate <=> Glycerone phosphate + D-Glyceraldehyde 3-phosphate (R01068, EC 4.1.2.13). Catalysed by fructose-bisphosphate aldolase, class II: Hhal_1039.
4. D-Fructose 1,6-bisphosphate => D-Fructose 6-phosphate. D-Fructose 1,6-bisphosphate + H2O <=> D-Fructose 6-phosphate + Orthophosphate (R00762, EC 3.1.3.11). Catalysed by fructose-1,6-bisphosphatase I: Hhal_2319.

Further reactions
Acetate <=> Acetyl phosphate. ATP + Acetate <=> ADP + Acetyl phosphate (R00315, EC 2.7.2.1). Catalysed by acetate kinase: Hhal_2060.
Acetyl phosphate <=> Acetyl-CoA. Acetyl-CoA + Orthophosphate <=> CoA + Acetyl phosphate (R00230, EC 2.3.1.8). Catalysed by phosphate acetyltransferase: Hhal_2061.
Acetate <=> Acetyl-CoA. ATP + Acetate + CoA <=> AMP + Diphosphate + Acetyl-CoA (R00235, EC 6.2.1.1). Catalysed by acetyl-CoA synthetase: Hhal_1895, Hhal_0180.
(2R)-3-Sulfolactate => 3-Sulfopyruvate. (2R)-3-Sulfolactate + NAD+ <=> 3-Sulfopyruvate + NADH + H+ (R07136, EC 1.1.1.37). Catalysed by malate dehydrogenase: Hhal_0830.
D-Fructose 6-phosphate => D-Fructose 1,6-bisphosphate. ATP + D-Fructose 6-phosphate <=> ADP + D-Fructose 1,6-bisphosphate (R00756, EC 2.7.1.11). Catalysed by ATP-dependent phosphofructokinase / diphosphate-dependent phosphofructokinase: Hhal_2318.
L-Serine => 5,10-Methylenetetrahydromethanopterin. L-Serine + 5,6,7,8-Tetrahydromethanopterin <=> 5,10-Methylenetetrahydromethanopterin + Glycine + H2O (R09099, EC 2.1.2.1). Catalysed by glycine hydroxymethyltransferase: Hhal_0902.
2-Phospho-D-glycerate <=> 3-Phospho-D-glycerate (R01518, EC 5.4.2.11). Catalysed by 2,3-bisphosphoglycerate-dependent phosphoglycerate mutase: Hhal_1264.
Formate => CO2. Formate + NAD+ <=> H+ + CO2 + NADH (R00519, EC 1.17.1.9). Catalysed by formate dehydrogenase subunit gamma: Hhal_1164.
Pyruvate => Phosphoenolpyruvate. ATP + Pyruvate + H2O <=> AMP + Phosphoenolpyruvate + Orthophosphate (R00199, EC 2.7.9.2). Catalysed by pyruvate, water dikinase: Hhal_0220.
Coenzyme F420 => Reduced coenzyme F420. Coenzyme F420 + Hydrogen <=> Reduced coenzyme F420 (R03025, EC 1.12.98.1). Catalysed by coenzyme F420 hydrogenase subunit beta: Hhal_1640.

Modules complete in this genome
Serine biosynthesis, glycerate-3P => serine (M00020)
